RNA degradation - Candidatus Desulfofervidus auxilii
KEGG pathway daw03018
Organism: Candidatus Desulfofervidus auxilii (Prokaryotes > Bacteria > Thermodesulfobacteriota > Desulfofervidus)
Derived from the reference map by orthology, which does not show that the pathway is active here.
Only part of this genome's gene assignments is listed here.
Class: Genetic Information Processing > Folding, sorting and degradation

Genes
- HS1_001983: polynucleotide phosphorylase/polyadenylase [K00962; EC 2.7.7.8]
- HS1_002040: molecular chaperone GroEL [K04077; EC 5.6.1.7]
